Glycolate biosynthesis in Samsonia erythrinae

Class: Organic acid metabolism. Proteins placed by automatic annotation (unreviewed entries).

Sub-pathway: glycolate from 2-phosphoglycolate
Step 1 of 1: phosphoglycolate phosphatase (EC 3.1.3.18). Genes: EDC54_107170 (A0A4R3VHY9)
  2-phosphoglycolate + H2O = glycolate + phosphate [RHEA:14369]
